Organism: Caldicellulosiruptor changbaiensis. Proteins placed by automatic annotation (unreviewed entries).

Sub-pathway: L-seryl-tRNA(Sec) from L-serine and tRNA(Sec)
Step 1 of 1: serine--tRNA ligase (EC 6.1.1.11). Genes: serS (ELD05_04310, A0A3T0D4H3)
  tRNA(Ser) + L-serine + ATP = L-seryl-tRNA(Ser) + AMP + diphosphate + H(+) [RHEA:12292]
  tRNA(Sec) + L-serine + ATP = L-seryl-tRNA(Sec) + AMP + diphosphate + H(+) [RHEA:42580]

Pathway: selenocysteinyl-tRNA(Sec) biosynthesis (aminoacyl-trna biosynthesis) in Caldicellulosiruptor changbaiensis.
